Organism: Paenibacillus methanolicus. Proteins placed by automatic annotation (unreviewed entries).

Sub-pathway: UMP from uracil
Step 1 of 1: uracil phosphoribosyltransferase (EC 2.4.2.9). Genes: upp (BCM02_104324, A0A5S5CCB9)
  UMP + diphosphate = 5-phospho-alpha-D-ribose 1-diphosphate + uracil [RHEA:13017]

Sub-pathway: UMP from uridine
Step 1 of 1: uridine/cytidine kinase (EC 2.7.1.48). Genes: BCM02_12057 (A0A5S5BLZ4)
  uridine + ATP = UMP + ADP + H(+) [RHEA:16825]
  cytidine + ATP = CMP + ADP + H(+) [RHEA:24674]

Pathway: UMP biosynthesis via salvage pathway (pyrimidine metabolism) in Paenibacillus methanolicus.
